A KEGG organism pathway
Organism: Triticum aestivum (bread wheat) (Eukaryotes > Plants > Monocots > Grass family)
Projected from a reference pathway through KEGG orthologs, so not all of it need apply to this organism.

Genes:
- 123148969: DNA polymerase lambda-like isoform X1 [K03512; EC 2.7.7.7, 4.2.99.-]
- 123156776: DNA polymerase lambda-like [K03512; EC 2.7.7.7, 4.2.99.-]
- 123164745: DNA polymerase lambda-like [K03512; EC 2.7.7.7, 4.2.99.-]
- 123058476: flap endonuclease 1-B-like [K04799; EC 3.1.-.-]
- 123065100: flap endonuclease 1-A-like [K04799; EC 3.1.-.-]
- 123065555: flap endonuclease 1-B-like [K04799; EC 3.1.-.-]
- 123087783: flap endonuclease 1-B-like [K04799; EC 3.1.-.-]
- 123114148: flap endonuclease 1-B-like [K04799; EC 3.1.-.-]
- 123123641: flap endonuclease 1-B-like isoform X1 [K04799; EC 3.1.-.-]
- 123142727: flap endonuclease 1-A [K04799; EC 3.1.-.-]
- 123182819: flap endonuclease 1-A-like [K04799; EC 3.1.-.-]
- 123046521: putative DNA ligase 4 [K10777; EC 6.5.1.1]
- 123054378: putative DNA ligase 4 [K10777; EC 6.5.1.1]
- 123190257: putative DNA ligase 4 [K10777; EC 6.5.1.1]
- 123047225: double-strand break repair protein MRE11-like isoform X1 [K10865]
- 123055023: double-strand break repair protein MRE11 isoform X1 [K10865]
- 123151898: double-strand break repair protein MRE11-like [K10865]
- 123161400: double-strand break repair protein MRE11-like [K10865]
- 123167566: double-strand break repair protein MRE11-like [K10865]
- 123190879: double-strand break repair protein MRE11-like isoform X1 [K10865]
- 123102504: DNA repair protein RAD50-like [K10866; EC 3.6.-.-]
- 123110672: DNA repair protein RAD50-like [K10866; EC 3.6.-.-]
- 123119676: DNA repair protein RAD50-like [K10866; EC 3.6.-.-]
- 101290621: ATP-dependent DNA helicase 2 subunit KU70 [K10884]
- 123102253: ATP-dependent DNA helicase 2 subunit KU70-like [K10884]
- 123119433: ATP-dependent DNA helicase 2 subunit KU70 [K10884]
- 101290622: ATP-dependent DNA helicase 2 subunit KU80 [K10885]
- 123114443: ATP-dependent DNA helicase 2 subunit KU80-like [K10885]
- 123123936: ATP-dependent DNA helicase 2 subunit KU80-like [K10885]
- 100859940: DNA repair protein XRCC4 [K10886]
- 123113259: DNA repair protein XRCC4-like [K10886]
- 123122774: DNA repair protein XRCC4-like [K10886]

Name of this pathway: Non-homologous end-joining - Triticum aestivum (bread wheat)
KEGG pathway taes03450
Class: Genetic Information Processing > Replication and repair

Nonhomologous end joining (NHEJ) eliminates DNA double-strand breaks (DSBs) by direct ligation. NHEJ involves binding of the KU heterodimer to double-stranded DNA ends, recruitment of DNA-PKcs (MRX complex in yeast), processing of ends, and recruitment of the DNA ligase IV (LIG4)-XRCC4 complex, which brings about ligation. A recent study shows that bacteria accomplish NHEJ using just two proteins (Ku and DNA ligase), whereas eukaryotes require many factors. NHEJ repairs DSBs at all stages of the cell cycle, bringing about the ligation of two DNA DSBs without the need for sequence homology, and so is error-prone.
